Path2Models BMID000000142256: Ascorbate and aldarate metabolism
Organism: Halovivax ruber (strain DSM 18193 / JCM 13892 / XH-70)
2 reactions and 2 genes.
The model assigns no subsystems; reactions are grouped by the KEGG pathway of their KEGG reaction, so a group may be only a fragment of its pathway. Arrows are two-way because the pipeline did not curate directions.

- H2O + UDP-D-glucose(2-) + 2 NAD(+) ⇌ 3 H(+) + 2 NADH(2-) + UDP-alpha-D-glucuronate(3-) in the intracellular. UDP-glucose:NAD+ 6-oxidoreductase (EC 1.1.1.22), encoded by HALRU_RS05000.
- H2O + L-ascorbate-6-phosphate ⇌ H(+) + 3-dehydro-L-gulonate 6-phosphate in the intracellular. R07677 (EC 3.1.1.-), encoded by HALRU_RS06560.

Genes: HALRU_RS05000, HALRU_RS06560